L-methionine biosynthesis via salvage pathway in Dictyocaulus viviparus

Class: Amino-acid biosynthesis. Proteins placed by automatic annotation (unreviewed entries).

Sub-pathway: S-methyl-5-thio-alpha-D-ribose 1-phosphate from S-methyl-5'-thioadenosine (phosphorylase route)
Step 1 of 1: S-methyl-5'-thioadenosine phosphorylase (EC 2.4.2.28). Genes: DICVIV_03186 (A0A0D8Y7T9)
  S-methyl-5'-thioadenosine + phosphate = 5-(methylsulfanyl)-alpha-D-ribose 1-phosphate + adenine [RHEA:11852]
